KBase model GCF_000017165.1: Pyrimidine metabolism
Organism: Methanococcus vannielii SB
28 reactions and 22 genes.
The model file names no subsystems; reactions are grouped by the subsystem or pathway that their identifiers have in BiGG, VMH, KEGG or MetaCyc, so a group may be only a fragment of its pathway.

1. ATP:CMP phosphotransferase, EC 2.7.4.14, 2.7.4.25
   ATP + CMP + H+ <=> ADP + CDP  (cytosol)
   Genes: cmk [MEVAN_RS07715]
   KEGG R00512

2. ATP:CDP phosphotransferase, EC 2.7.4.6
   ATP + CDP <=> ADP + CTP  (cytosol)
   Genes: MEVAN_RS06685
   KEGG R00570

3. 2'-Deoxyuridine 5'-triphosphate:oxydized-thioredoxin 2'-oxidoreductase, EC 1.17.4.2
   CTP + trdrd => H2O + dCTP + trdox  (cytosol)
   Genes: nrdD [MEVAN_RS06420]
   KEGG R02022

4. ATP:dCDP phosphotransferase, EC 2.7.4.6
   ATP + dCDP <=> ADP + dCTP  (cytosol)
   Genes: MEVAN_RS06685
   KEGG R02326

5. NADPH:oxidized-thioredoxin oxidoreductase, EC 1.6.4.5, 1.8.1.9
   NADPH + H+ + trdox <=> NADP + trdrd  (cytosol)
   Genes: trxR [MEVAN_RS00785]
   KEGG R02016

6. 2'-Deoxyuridine 5'-triphosphate:oxydized-thioredoxin 2'-oxidoreductase, EC 1.17.4.2
   UTP + trdrd => H2O + dUTP + trdox  (cytosol)
   Genes: nrdD [MEVAN_RS06420]
   KEGG R02023

7. ATP:dUDP phosphotransferase, EC 2.7.4.6
   ATP + dUDP <=> ADP + dUTP  (cytosol)
   Genes: MEVAN_RS06685
   KEGG R02331

8. dUTP nucleotidohydrolase, EC 3.6.1.19, 3.6.1.23
   H2O + dUTP => PPi + 2 H+ + dUMP  (cytosol)
   Genes: MEVAN_RS02045
   KEGG R02100

9. 2'-Deoxyuridine 5'-monophosphate phosphohydrolase, EC 3.1.3.5
   H2O + dUMP => Phosphate + Deoxyuridine  (cytosol)
   Genes: surE [MEVAN_RS01920]
   KEGG R02102

10. 5,10-Methylenetetrahydrofolate:dUMP C-methyltransferase, EC 2.1.1.45
   5-10-Methylenetetrahydrofolate + dUMP => dTMP + Dihydrofolate  (cytosol)
   Genes: MEVAN_RS01615 and MEVAN_RS03525
   KEGG R02101

11. ATP:dTMP phosphotransferase, EC 2.7.4.12, 2.7.4.13, 2.7.4.9
   ATP + H+ + dTMP <=> ADP + dTDP  (cytosol)
   Genes: tmk [MEVAN_RS01835]
   KEGG R02094

12. ATP:dTDP phosphotransferase, EC 2.7.4.6
   ATP + dTDP <=> ADP + TTP  (cytosol)
   Genes: MEVAN_RS06685
   KEGG R02093

13. UTP:ammonia ligase(ADP-forming), EC 6.3.4.2
   ATP + NH3 + UTP <=> ADP + Phosphate + CTP + 2 H+  (cytosol)
   Genes: pyrG [MEVAN_RS00155]
   KEGG R00571

14. ATP:dCMP phosphotransferase, EC 2.7.4.14, 2.7.4.25
   ATP + H+ + dCMP <=> ADP + dCDP  (cytosol)
   Genes: cmk [MEVAN_RS07715]
   KEGG R01665

15. Cytosine aminohydrolase, EC 3.5.4.1
   H2O + H+ + Cytosine => NH3 + Uracil  (cytosol)
   Genes: MEVAN_RS00270
   KEGG R00974

16. uracil hydro-lyase (adding D-ribose 5-phosphate;pseudouridine-5'-phosphate-forming), EC 3.2.-.-, 4.2.1.70
   Uracil + ribose-5-phosphate => H2O + Pseudouridine 5'-phosphate  (cytosol)
   Genes: truA [MEVAN_RS06610]
   KEGG R01055

17. UMP:diphosphate phospho-alpha-D-ribosyltransferase, EC 2.4.2.9
   Uracil + PRPP => PPi + H+ + UMP  (cytosol)
   Genes: upp [MEVAN_RS07780]
   KEGG R00966

18. ATP:UMP phosphotransferase, EC 2.7.4.14, 2.7.4.22, 2.7.4.4
   ATP + H+ + UMP => ADP + UDP  (cytosol)
   KEGG R00158

19. Orotidine-5'-phosphate:diphosphate phospho-alpha-D-ribosyl-transferase, EC 2.4.2.10
   PRPP + Orotate => PPi + H+ + Orotidylic acid  (cytosol)
   Genes: pyrE [MEVAN_RS04085] and MEVAN_RS05580
   KEGG R01870

20. orotidine-5'-phosphate carboxy-lyase (UMP-forming), EC 4.1.1.23
   H+ + Orotidylic acid => CO2 + UMP  (cytosol)
   Genes: pyrF [MEVAN_RS07595]
   KEGG R00965

21. (S)-Dihydroorotate amidohydrolase, EC 3.5.2.3
   H2O + S-Dihydroorotate <=> H+ + N-Carbamoyl-L-aspartate  (cytosol)
   Genes: pyrC [MEVAN_RS01730]
   KEGG R01993

22. ITP:cytidine 5'-phosphotransferase, EC 2.7.1.48
   ITP + Cytidine <=> CMP + H+ + IDP  (cytosol)
   Genes: cmk [MEVAN_RS07715]
   KEGG R00962

23. 5-Methylcytosine aminohydrolase, EC 3.5.4.1
   H2O + H+ + 5-Methylcytosine => NH3 + Thymine  (cytosol)
   Genes: MEVAN_RS00270
   KEGG R01411

24. P1,P4-bis(5'-uridyl)-tetraphosphate uridylohydrolase, EC 3.6.1.17
   H2O + UppppU => UTP + H+ + UMP  (cytosol)
   Genes: MEVAN_RS06920
   KEGG R00969

25. UTP:L-glutamine amido-ligase (ADP-forming), EC 6.3.4.2
   H2O + ATP + L-Glutamine + UTP => ADP + Phosphate + L-Glutamate + CTP + 2 H+  (cytosol)
   Genes: pyrG [MEVAN_RS00155]
   KEGG R00573

26. ATP:UDP phosphotransferase, EC 2.7.4.6
   ATP + UDP <=> ADP + UTP  (cytosol)
   Genes: MEVAN_RS06685
   KEGG R00156

27. hydrogen-carbonate:L-glutamine amido-ligase (ADP-forming, carbamate-phosphorylating), EC 6.3.5.5
   H2O + 2 ATP + L-Glutamine + H2CO3 => 2 ADP + Phosphate + L-Glutamate + 2 H+ + Carbamoylphosphate  (cytosol)
   Genes: carA [MEVAN_RS04595] and carB [MEVAN_RS01755]
   KEGG R00575

28. Carbamoyl-phosphate:L-aspartate carbamoyltransferase, EC 2.1.3.2
   L-Aspartate + Carbamoylphosphate => Phosphate + H+ + N-Carbamoyl-L-aspartate  (cytosol)
   Genes: pyrB [MEVAN_RS04910] or pyrI [MEVAN_RS02200]
   KEGG R01397

Genes: cmk, MEVAN_RS06685, nrdD, pyrF, MEVAN_RS00270, pyrE, MEVAN_RS05580, pyrC, truA, upp, pyrG, pyrB, pyrI, MEVAN_RS06920, carA, carB, surE, MEVAN_RS02045, tmk, trxR, MEVAN_RS01615, MEVAN_RS03525